MapMan bin: Coenzyme metabolism > molybdenum cofactor biosynthesis > modification
Species: Vaccinium macrocarpon
Database: MapMan bin assignment (PLAZA 5.0)
Identifier: 7.1.4
Parent bin: Coenzyme metabolism > molybdenum cofactor biosynthesis
Child terms with annotated genes: Coenzyme metabolism > molybdenum cofactor biosynthesis > modification > molybdopterin sulfurase (ABA3) (1)

Coenzyme metabolism > molybdenum cofactor biosynthesis > modification > molybdopterin sulfurase (ABA3) (1):
- vmacro11674
